Pathway: Carbon fixation in photosynthetic organisms - Bacillus weihaiensis
KEGG pathway bwh00710
Organism: Bacillus weihaiensis (Prokaryotes > Bacteria > Bacilli > Bacillus)
Derived from the reference map by orthology, which does not show that the pathway is active here.
Class: Metabolism > Energy metabolism

## CAM (Crassulacean acid metabolism), dark (module M00168, complete in this genome)
1. Phosphoenolpyruvate + CO2 => Oxaloacetate. Orthophosphate + Oxaloacetate <=> H2O + Phosphoenolpyruvate + CO2 (R00345, EC 4.1.1.31). Catalysed by phosphoenolpyruvate carboxylase: A9C19_13865.
2. Oxaloacetate => (S)-Malate. (S)-Malate + NAD+ <=> Oxaloacetate + NADH + H+ (R00342, EC 1.1.1.37). Catalysed by malate dehydrogenase: A9C19_04780.

## Reductive pentose phosphate cycle (Calvin cycle) (module M00165, partly present)
1. CO2 + D-Ribulose 1,5-bisphosphate => 3-Phospho-D-glycerate. Reaction R00024. No gene is listed for this step.
2. 3-Phospho-D-glycerate => 3-Phospho-D-glyceroyl phosphate. ATP + 3-Phospho-D-glycerate <=> ADP + 3-Phospho-D-glyceroyl phosphate (R01512, EC 2.7.2.3). Catalysed by phosphoglycerate kinase: pgk (A9C19_02235).
3. 3-Phospho-D-glyceroyl phosphate => D-Glyceraldehyde 3-phosphate. D-Glyceraldehyde 3-phosphate + Orthophosphate + NAD+ <=> 3-Phospho-D-glyceroyl phosphate + NADH + H+ (R01061, EC 1.2.1.12, 1.2.1.59). Catalysed by glyceraldehyde 3-phosphate dehydrogenase (phosphorylating): A9C19_02230; glyceraldehyde-3-phosphate dehydrogenase (NAD(P)+) (phosphorylating): A9C19_04830. Alternatively: D-Glyceraldehyde 3-phosphate + Orthophosphate + NADP+ <=> 3-Phospho-D-glyceroyl phosphate + NADPH + H+ (R01063, EC 1.2.1.59). Catalysed by glyceraldehyde-3-phosphate dehydrogenase (NAD(P)+) (phosphorylating): A9C19_04830.
4. D-Glyceraldehyde 3-phosphate <=> Glycerone phosphate (R01015, EC 5.3.1.1). Catalysed by triosephosphate isomerase (TIM): A9C19_02240.
5. D-Glyceraldehyde 3-phosphate + Glycerone phosphate => D-Fructose 1,6-bisphosphate. D-Fructose 1,6-bisphosphate <=> Glycerone phosphate + D-Glyceraldehyde 3-phosphate (R01068, EC 4.1.2.13). Catalysed by fructose-bisphosphate aldolase, class II: A9C19_00550.
6. D-Fructose 1,6-bisphosphate => D-Fructose 6-phosphate. D-Fructose 1,6-bisphosphate + H2O <=> D-Fructose 6-phosphate + Orthophosphate (R00762, EC 3.1.3.11). Catalysed by fructose-1,6-bisphosphatase II: A9C19_03625.
7. D-Fructose 6-phosphate + D-Glyceraldehyde 3-phosphate <=> D-Erythrose 4-phosphate + D-Xylulose 5-phosphate (R01067, EC 2.2.1.1). Catalysed by transketolase: A9C19_02565.
8. D-Erythrose 4-phosphate + Glycerone phosphate => Sedoheptulose 1,7-bisphosphate. Sedoheptulose 1,7-bisphosphate <=> Glycerone phosphate + D-Erythrose 4-phosphate (R01829, EC 4.1.2.13). Catalysed by fructose-bisphosphate aldolase, class II: A9C19_00550.
9. From the product of step 7: D-Erythrose 4-phosphate + D-Fructose 6-phosphate => Sedoheptulose 7-phosphate + D-Glyceraldehyde 3-phosphate. Reaction R08575. No gene is listed for this step.
10. From the product of step 8: Sedoheptulose 1,7-bisphosphate => Sedoheptulose 7-phosphate. Reaction R01845. No gene is listed for this step.
11. Sedoheptulose 7-phosphate + D-Glyceraldehyde 3-phosphate <=> D-Ribose 5-phosphate + D-Xylulose 5-phosphate (R01641, EC 2.2.1.1). Catalysed by transketolase: A9C19_02565.
12. D-Ribose 5-phosphate <=> D-Ribulose 5-phosphate (R01056, EC 5.3.1.6). Catalysed by ribose 5-phosphate isomerase B: A9C19_00670.
13. From the product of step 11: D-Xylulose 5-phosphate => D-Ribulose 5-phosphate. D-Ribulose 5-phosphate <=> D-Xylulose 5-phosphate (R01529, EC 5.1.3.1). Catalysed by ribulose-phosphate 3-epimerase: A9C19_11330.
14. D-Ribulose 5-phosphate => D-Ribulose 1,5-bisphosphate. Reaction R01523. No gene is listed for this step.

## Further reactions
- Pyruvate => Phosphoenolpyruvate. ATP + Pyruvate + Orthophosphate <=> AMP + Phosphoenolpyruvate + Diphosphate (R00206, EC 2.7.9.1). Catalysed by pyruvate, orthophosphate dikinase: A9C19_02005.
- Oxaloacetate => Phosphoenolpyruvate. ATP + Oxaloacetate <=> ADP + Phosphoenolpyruvate + CO2 (R00341, EC 4.1.1.49). Catalysed by phosphoenolpyruvate carboxykinase (ATP): A9C19_04135.

## Modules complete in this genome
- CAM (Crassulacean acid metabolism), dark (M00168)
